Organism: Oryza brachyantha
Source: MapMan bin assignment (PLAZA 5.0)

Genes assigned to this bin (1):
- OB10G10040

MapMan bin: Redox homeostasis > thiol-based redox regulation > thioredoxin reductase activities > ferredoxin-dependent thioredoxin reductase (FTR) complex > subunit beta
Identifier: 10.4.1.2.2
Parent bin: Redox homeostasis > thiol-based redox regulation > thioredoxin reductase activities > ferredoxin-dependent thioredoxin reductase (FTR) complex
